# Multi-process regulation > SnRK1-kinase regulatory system > SnRK1 protein kinase complex > regulatory subunit gamma

Organism: Ananas comosus
Source: MapMan bin assignment (PLAZA 5.0)

Genes assigned to this bin (6):
- Aco006649
- LOC109726674 (SNF1-related protein kinase regulatory subunit gamma-1-like)
- Aco009876
- Aco005906
- LOC109717641 (SNF1-related protein kinase regulatory subunit gamma-1-like)
- Aco023419

Identifier: 27.3.1.3
Parent bin: Multi-process regulation > SnRK1-kinase regulatory system > SnRK1 protein kinase complex
